Organism: Solanum lycopersicum
Source: LycoCyc Gramene table (computationally predicted pathway/genome database)

Reaction steps:
1. an acyl-[acyl-carrier protein] + H2O => a fatty acid + a soluble [acyl-carrier protein] + H+ (EC 3.1.2.14)
   enzyme: acyl-ACP thioesterase, encoded by SGN-U573290, SGN-U594858
   enzyme: Oleoyl-acyl carrier protein thioesterase, chloroplastic (Fragment), encoded by SGN-U575263

Genes (3): SGN-U573290, SGN-U594858, SGN-U575263

This is the pathway acyl-ACP thioesterase pathway

Identifier: PWY-5142
Synonyms: acyl-ACP thioesterase pathway; acyl-[acp] thioesterase pathway
Pathway class: Fatty Acid and Lipid Biosynthesis
Linked pathways: a fatty acid -> fatty acid activation
Evidence in the reference record: computational

Summary (from the reference record of this pathway):
Acyl-ACP thioesterase releases free fatty acids from Acyl-ACPs, synthesized from de novo fatty acid biosynthesis (see fatty acid elongation -- saturated). The reaction terminates fatty acid biosynthesis. In plants, fatty acid biosynthesis occurs in the plastid and thus requires plastid-localized acyl-ACP thioesterases. The main products of acyl-ACP thioesterase are oleate (C18:0) and to a lesser extent palmitate (C16:0) in the vegetative tissues of all plants. The released free fatty acids are re-esterified to coenzyme A in the plastid envelope and exported out of plastid. There are two isoforms of acyl-ACP thioesterase, FatA and FatB. Substrate specificity of these isoforms determines the chain length and level of saturated fatty acids in plants. The highest activity of FatA is with C18:1-ACP. FatA has very low activities towards other acyl-ACPs when compared with C18:1-ACP. FatB has highest activity with C16:0-ACP. It also has significant high activity with C18:1-ACP, followed by C18:0-ACP and C16:1-ACP. Kinetics studies of FatA and FatB indicate that their substrate specificities with different acyl-ACPs came from the Kcat values, rather than from Km. Km values of the two isoforms with different substrates are similar, in the micromolar order. Domain swapping of FatA and FatB indicates the N-terminus of the isoforms determines their substrate specificities[PMID 12061798]. For those plants which predominantly accumulate medium-chain length saturated fatty acids in seeds, they evolved with specialized FatB and/or FatA thioesterases[PMID 11337402]. For example, laurate (12:0) is the predominant seed oil in coconut. Correspondingly, the medium-chain specific acyl-ACP thioesterase activity was detected in coconut seeds.
